Organism: Zea mays Tzi8
Source: MaizeGDB_E2P2_Tzi8 E2P2 pathway table (computationally predicted pathway/genome database)

Steps:
1. linoleate + dioxygen => (9S)-HPODE (EC 1.13.11.58)
   enzyme: linoleate 9S-lipoxygenase, encoded by Zm00042ab055510, Zm00042ab055520, Zm00042ab138240, Zm00042ab149430, Zm00042ab149490, Zm00042ab226290
2. (9S)-HPODE => colneleate + H2O (EC 4.2.1.121)
   no enzyme is linked to this step in the database
3. α-linolenate + dioxygen => 9(S)-HPOTE (EC 1.13.11)
   no enzyme is linked to this step in the database
4. 9(S)-HPOTE => colnelenate + H2O (EC 4.2.1.121)
   no enzyme is linked to this step in the database

Genes (6): Zm00042ab055510, Zm00042ab055520, Zm00042ab138240, Zm00042ab149430, Zm00042ab149490, Zm00042ab226290

This is the pathway divinyl ether biosynthesis I

Identifier: PWY-5406
Synonyms: divinyl ether biosynthesis I,9-lipoxygenase and divinyl ether synthase pathway,9-LOX and DES pathway; colneleate biosynthesis; colnelenate biosynthesis
Pathway class: Divinyl Ether Biosynthesis; Metabolic Clusters
Expected taxonomic range: Viridiplantae
Expected taxonomic range: Viridiplantae
References: PMID 11060314, 17085514, 11696374

Summary (from the reference record of this pathway):
Colneleic acid and colnelenic acid are divinyl ethers derived from linoleic acid and linolenic acid by the concerted activities of 9-lipoxygenase (9-LOX) and 9-divinyl ether synthase (9-DES). The divinyl ethers act in vitro as antimicrobials. 9-DES activity has only been reported in a few solanaceae species including tomato, potato and tobacco. The potato and tobacco 9-LOX and 9-DES gene expressions are strongly induced by oomycete pathogens (reviewed in[PMID 17085514]).
